Organism: Flavobacterium frigoris. Proteins placed by automatic annotation (unreviewed entries).

Sub-pathway: N-formimidoyl-L-glutamate from L-histidine
Step 1 of 3: histidine ammonia-lyase (EC 4.3.1.3). Genes: SAMN05444355_103214 (A0A1H9HQF2)
  L-histidine = trans-urocanate + NH4(+) [RHEA:21232]
Step 2 of 3: urocanate hydratase (EC 4.2.1.49). Genes: SAMN05444355_102152 (A0A1H9FCP1)
  4-imidazolone-5-propanoate = trans-urocanate + H2O [RHEA:13101]
Step 3 of 3: imidazolonepropionase (EC 3.5.2.7). Genes: hutI (SAMN05444355_103166, A0A1H9HKJ2)
  4-imidazolone-5-propanoate + H2O = N-formimidoyl-L-glutamate [RHEA:23660]

Pathway: L-histidine degradation into L-glutamate (amino-acid degradation) in Flavobacterium frigoris.
